MapMan bin: RNA biosynthesis > RNA polymerase II-dependent transcription > transcription initiation > TFIIf basal transcription factor heterodimer
Species: Fragaria vesca
Database: MapMan bin assignment (PLAZA 5.0)
Identifier: 15.3.3.4
Parent bin: RNA biosynthesis > RNA polymerase II-dependent transcription > transcription initiation
Child terms with annotated genes: RNA biosynthesis > RNA polymerase II-dependent transcription > transcription initiation > TFIIf basal transcription factor heterodimer > subunit alpha (3); RNA biosynthesis > RNA polymerase II-dependent transcription > transcription initiation > TFIIf basal transcription factor heterodimer > subunit beta (2)

RNA biosynthesis > RNA polymerase II-dependent transcription > transcription initiation > TFIIf basal transcription factor heterodimer > subunit alpha (3):
- FvH4_3g04782
- FvH4_2g22070
- FvH4_3g01042

RNA biosynthesis > RNA polymerase II-dependent transcription > transcription initiation > TFIIf basal transcription factor heterodimer > subunit beta (2):
- FvH4_2g38930
- FvH4_7g19881
